Organism: Duganella rivi. Proteins placed by automatic annotation (unreviewed entries).

Member: apolipoprotein N-acyltransferase (EC 2.3.1.269). Genes: lnt (GTP45_19125, A0A7X4KDE2)
  N-terminal S-1,2-diacyl-sn-glyceryl-L-cysteinyl-[lipoprotein] + a glycerophospholipid = N-acyl-S-1,2-diacyl-sn-glyceryl-L-cysteinyl-[lipoprotein] + a 2-acyl-sn-glycero-3-phospholipid + H(+) [RHEA:48228]

Pathway: lipoprotein biosynthesis (N-acyl transfer) (protein modification) in Duganella rivi.
